Organism: Massilistercora timonensis Marseille-P3756, genome GCF_900312975.1 (Clostridia); 2 of 2 orthologous groups of one pathway present.

- AsnA, Asparagine synthetase A (COG2502; EC 6.3.1.1): C9996_RS01600 (WP_106788439.1, 335 aa)
- AsnB, Asparagine synthetase B (glutamine-hydrolyzing) (COG0367; EC 6.3.5.4): C9996_RS00310 (WP_106788141.1, 527 aa)

Pathway or system: Asparagine biosynthesis.
